A KEGG organism pathway
Organism: Actinomyces urogenitalis (Prokaryotes > Bacteria > Actinomycetota > Actinomyces)
Derived from the reference map by orthology, which does not show that the pathway is active here.
Only part of this genome's gene assignments is listed here.

Reaction sequence 1:
Step 1: UMP <=> UDP. ATP + UMP <=> ADP + UDP (R00158, EC 2.7.4.22). Catalysed by uridylate kinase: pyrH (R3I39_10110).
Step 2: UDP <=> UTP. ATP + UDP <=> ADP + UTP (R00156, EC 2.7.4.6). Catalysed by nucleoside-diphosphate kinase: ndk (R3I39_10295).
Step 3: UTP => CTP. ATP + UTP + Ammonia <=> ADP + Orthophosphate + CTP (R00571, EC 6.3.4.2). Catalysed by CTP synthase: R3I39_09475. Alternatively: ATP + UTP + L-Glutamine + H2O <=> ADP + Orthophosphate + CTP + L-Glutamate (R00573, EC 6.3.4.2). Catalysed by CTP synthase: R3I39_09475.
Step 4: CTP <=> CDP. ATP + CDP <=> ADP + CTP (R00570, EC 2.7.4.6). Catalysed by nucleoside-diphosphate kinase: ndk.

Reaction sequence 2:
Step 1: ADP => dADP. dADP + Thioredoxin disulfide + H2O <=> Thioredoxin + ADP (R02017, EC 1.17.4.1). Catalysed by ribonucleoside-diphosphate reductase alpha chain: nrdE (R3I39_02395); ribonucleoside-diphosphate reductase beta chain: nrdF (R3I39_02380).
Step 2: dADP => dATP. ATP + dADP <=> ADP + dATP (R01137, EC 2.7.4.6). Catalysed by nucleoside-diphosphate kinase: ndk.
Step 3: New starting compound: GDP => dGDP. dGDP + Thioredoxin disulfide + H2O <=> GDP + Thioredoxin (R02019, EC 1.17.4.1). Catalysed by ribonucleoside-diphosphate reductase alpha chain: nrdE; ribonucleoside-diphosphate reductase beta chain: nrdF.
Step 4: dGDP => dGTP. ATP + dGDP <=> ADP + dGTP (R01857, EC 2.7.4.6). Catalysed by nucleoside-diphosphate kinase: ndk.
Step 5: New starting compound: CDP => dCDP. dCDP + Thioredoxin disulfide + H2O <=> Thioredoxin + CDP (R02024, EC 1.17.4.1). Catalysed by ribonucleoside-diphosphate reductase alpha chain: nrdE; ribonucleoside-diphosphate reductase beta chain: nrdF.
Step 6: dCDP <=> dCTP. ATP + dCDP <=> ADP + dCTP (R02326, EC 2.7.4.6). Catalysed by nucleoside-diphosphate kinase: ndk.
Step 7: New starting compound: UDP => dUDP. dUDP + Thioredoxin disulfide + H2O <=> Thioredoxin + UDP (R02018, EC 1.17.4.1). Catalysed by ribonucleoside-diphosphate reductase alpha chain: nrdE; ribonucleoside-diphosphate reductase beta chain: nrdF.
Step 8: dUDP <=> dUTP. ATP + dUDP <=> ADP + dUTP (R02331, EC 2.7.4.6). Catalysed by nucleoside-diphosphate kinase: ndk.

Reaction sequence 3:
Step 1: L-Glutamine => Carbamoyl phosphate. 2 ATP + L-Glutamine + HCO3- + H2O <=> 2 ADP + Orthophosphate + L-Glutamate + Carbamoyl phosphate (R00575, EC 6.3.5.5). Catalysed by carbamoyl-phosphate synthase large subunit: carB (R3I39_08590); carbamoyl-phosphate synthase small subunit: carA (R3I39_08595).
Step 2: Carbamoyl phosphate => N-Carbamoyl-L-aspartate. Carbamoyl phosphate + L-Aspartate <=> Orthophosphate + N-Carbamoyl-L-aspartate (R01397, EC 2.1.3.2). Catalysed by aspartate carbamoyltransferase catalytic subunit: R3I39_08605.
Step 3: N-Carbamoyl-L-aspartate <=> (S)-Dihydroorotate. (S)-Dihydroorotate + H2O <=> N-Carbamoyl-L-aspartate (R01993, EC 3.5.2.3). Catalysed by dihydroorotase: R3I39_08600.
Step 4: (S)-Dihydroorotate <=> Orotate. (S)-Dihydroorotate + Quinone <=> Orotate + Hydroquinone (R01868, EC 1.3.5.2). Catalysed by dihydroorotate dehydrogenase: R3I39_09400.
Step 5: Orotate + 5-Phospho-alpha-D-ribose 1-diphosphate <=> Orotidine 5'-phosphate. Orotidine 5'-phosphate + Diphosphate <=> Orotate + 5-Phospho-alpha-D-ribose 1-diphosphate (R01870, EC 2.4.2.10). Catalysed by orotate phosphoribosyltransferase: pyrE (R3I39_01570).
Step 6: Orotidine 5'-phosphate => UMP. Orotidine 5'-phosphate <=> UMP + CO2 (R00965, EC 4.1.1.23). Catalysed by orotidine-5'-phosphate decarboxylase: pyrF (R3I39_08585).

Reaction sequence 4 (genes listed for only part of it):
Step 1: UDP => dUDP. Reaction R02018 (nrdE, nrdF), as in step 7 of reaction sequence 2.
Step 2: dUDP <=> dUTP. Reaction R02331 (ndk), as in step 8 of reaction sequence 2.
Step 3: dUTP => dUMP. Reaction R02100.
Step 4: dUMP => dTMP. dUMP + 5,10-Methylenetetrahydrofolate <=> Dihydrofolate + dTMP (R02101, EC 2.1.1.45). Catalysed by thymidylate synthase: R3I39_06170.
Step 5: dTMP => dTDP. ATP + dTMP <=> ADP + dTDP (R02094, EC 2.7.4.9). Catalysed by dTMP kinase: tmk (R3I39_01945).
Step 6: dTDP <=> dTTP. ATP + dTDP <=> ADP + dTTP (R02093, EC 2.7.4.6). Catalysed by nucleoside-diphosphate kinase: ndk.

Further reactions:
Uracil => UMP. UMP + Diphosphate <=> Uracil + 5-Phospho-alpha-D-ribose 1-diphosphate (R00966, EC 2.4.2.9). Catalysed by uracil phosphoribosyltransferase: upp (R3I39_02355); pyrimidine operon attenuation protein / uracil phosphoribosyltransferase: pyrR (R3I39_08610).
UMP => Uridine. UMP + H2O <=> Uridine + Orthophosphate (R00963, EC 3.1.3.5). Catalysed by 5'-nucleotidase: R3I39_10310.
dUMP => dUDP. ATP + dUMP <=> ADP + dUDP (R02098, EC 2.7.4.9). Catalysed by dTMP kinase: tmk.
dUMP => Deoxyuridine. dUMP + H2O <=> Deoxyuridine + Orthophosphate (R02102, EC 3.1.3.5). Catalysed by 5'-nucleotidase: R3I39_10310.
Deoxyuridine => dUMP. ATP + Deoxyuridine <=> ADP + dUMP (R02099, EC 2.7.1.21). Catalysed by thymidine kinase: R3I39_07895.
Deoxyuridine <=> Uracil. Deoxyuridine + Orthophosphate <=> Uracil + 2-Deoxy-D-ribose 1-phosphate (R02484, EC 2.4.2.4). Catalysed by thymidine phosphorylase: R3I39_10770.
dTMP => Thymidine. dTMP + H2O <=> Thymidine + Orthophosphate (R01569, EC 3.1.3.5). Catalysed by 5'-nucleotidase: R3I39_10310.
Thymidine => dTMP. ATP + Thymidine <=> ADP + dTMP (R01567, EC 2.7.1.21). Catalysed by thymidine kinase: R3I39_07895.
Thymidine <=> Thymine + 2-Deoxy-D-ribose 1-phosphate. Thymidine + Orthophosphate <=> Thymine + 2-Deoxy-D-ribose 1-phosphate (R01570, EC 2.4.2.4). Catalysed by thymidine phosphorylase: R3I39_10770.
UTP => dUTP. UTP + Formate <=> dUTP + CO2 + H2O (R11635, EC 1.1.98.6). Catalysed by ribonucleoside-triphosphate reductase (formate): R3I39_03330.
CMP => Cytidine. CMP + H2O <=> Cytidine + Orthophosphate (R00511, EC 3.1.3.5). Catalysed by 5'-nucleotidase: R3I39_10310.
dCMP => Deoxycytidine. dCMP + H2O <=> Deoxycytidine + Orthophosphate (R01664, EC 3.1.3.5). Catalysed by 5'-nucleotidase: R3I39_10310.
2'-Deoxy-5-hydroxymethylcytidine-5'-diphosphate => 2'-Deoxy-5-hydroxymethylcytidine-5'-triphosphate. 2'-Deoxy-5-hydroxymethylcytidine-5'-diphosphate + ATP <=> 2'-Deoxy-5-hydroxymethylcytidine-5'-triphosphate + ADP (R00139, EC 2.7.4.6). Catalysed by nucleoside-diphosphate kinase: ndk.
dCTP => dUTP. dCTP + H2O <=> dUTP + Ammonia (R02325, EC 3.5.4.13). Catalysed by dCTP deaminase: dcd (R3I39_01615).
CTP => dCTP. CTP + Formate <=> dCTP + CO2 + H2O (R11636, EC 1.1.98.6). Catalysed by ribonucleoside-triphosphate reductase (formate): R3I39_03330.

Name of this pathway: Pyrimidine metabolism - Actinomyces urogenitalis
KEGG pathway auo00240
Class: Metabolism > Nucleotide metabolism

Modules complete in this genome:
Pyrimidine ribonucleotide biosynthesis, UMP => UDP/UTP,CDP/CTP (M00052)
Deoxyribonucleotide biosynthesis, ADP/GDP/CDP/UDP => dATP/dGTP/dCTP/dUTP (M00053)
